Lipoate biosynthesis in Microvenator marinus V1718

Genome GCF_007993755.1 (Myxococcota); 2 of 3 orthologous groups present.

- LipA, Lipoate synthase (COG0320; EC 2.8.1.8): FRD01_RS07135 (WP_146958703.1, 321 aa)
- LipB, Lipoate-protein ligase B (COG0321; EC 2.3.1.181): FRD01_RS07465 (WP_146958765.1, 232 aa)
Not found in this genome: LplA (COG0095)
